A KEGG organism pathway
Organism: Streptomyces kanamyceticus (Prokaryotes > Bacteria > Actinomycetota > Streptomyces)
Derived from the reference map by orthology, which does not show that the pathway is active here.

## Reaction sequence 1
Step 1: D-Fructose 6-phosphate <=> D-Mannose 6-phosphate. D-Mannose 6-phosphate <=> D-Fructose 6-phosphate (R00772, EC 5.3.1.8). Catalysed by mannose-6-phosphate isomerase: manA (CP970_26435).
Step 2: D-Mannose 6-phosphate <=> D-Mannose 1-phosphate (R01818, EC 5.4.2.8). Catalysed by phosphomannomutase: CP970_16040, CP970_26420; mannose-1-phosphate guanylyltransferase / phosphomannomutase: CP970_37255.
Step 3: D-Mannose 1-phosphate => GDP-mannose. GTP + D-Mannose 1-phosphate <=> Diphosphate + GDP-mannose (R00885, EC 2.7.7.13). Catalysed by mannose-1-phosphate guanylyltransferase: CP970_26355; mannose-1-phosphate guanylyltransferase / phosphomannomutase: CP970_37255.

## Further reactions
  D-Fructose => D-Fructose 6-phosphate. ATP + D-Fructose <=> ADP + D-Fructose 6-phosphate (R00760, EC 2.7.1.4). Catalysed by fructokinase: CP970_33160.
  D-Fructose 6-phosphate => D-Fructose 1,6-bisphosphate. ATP + D-Fructose 6-phosphate <=> ADP + D-Fructose 1,6-bisphosphate (R00756, EC 2.7.1.11). Catalysed by ATP-dependent phosphofructokinase / diphosphate-dependent phosphofructokinase: CP970_13335, CP970_32070, CP970_41110.
  D-Fructose 1,6-bisphosphate => D-Fructose 6-phosphate. D-Fructose 1,6-bisphosphate + H2O <=> D-Fructose 6-phosphate + Orthophosphate (R00762, EC 3.1.3.11). Catalysed by fructose-1,6-bisphosphatase II: glpX (CP970_15365).
  D-Fructose 6-phosphate <=> D-Fructose 1,6-bisphosphate. Diphosphate + D-Fructose 6-phosphate <=> Orthophosphate + D-Fructose 1,6-bisphosphate (R00764, EC 2.7.1.90). Catalysed by ATP-dependent phosphofructokinase / diphosphate-dependent phosphofructokinase: CP970_13335, CP970_32070, CP970_41110.
  D-Fructose 1,6-bisphosphate <=> D-Glyceraldehyde 3-phosphate. D-Fructose 1,6-bisphosphate <=> Glycerone phosphate + D-Glyceraldehyde 3-phosphate (R01068, EC 4.1.2.13). Catalysed by fructose-bisphosphate aldolase, class II: CP970_20370, CP970_37965.
  D-Glyceraldehyde 3-phosphate <=> Glycerone phosphate (R01015, EC 5.3.1.1). Catalysed by triosephosphate isomerase (TIM): CP970_33235.
  D-Fructose 1-phosphate <=> Glycerone phosphate + D-Glyceraldehyde (R02568, EC 4.1.2.13). Catalysed by fructose-bisphosphate aldolase, class II: CP970_20370, CP970_37965.
  D-Fructose 1-phosphate => D-Fructose 1,6-bisphosphate. ATP + D-Fructose 1-phosphate <=> ADP + D-Fructose 1,6-bisphosphate (R13203, EC 2.7.1.56). Catalysed by 1-phosphofructokinase: pfkB (CP970_25225).
  D-Mannose => D-Mannose 6-phosphate. Protein N(pi)-phospho-L-histidine + D-Mannose <=> Protein histidine + D-Mannose 6-phosphate (R02630, EC 2.7.1.191). Catalysed by mannose PTS system EIIBCA component: CP970_26445.
  GDP-mannose => GDP-D-mannuronate. GDP-mannose + H2O + 2 NAD+ <=> GDP-D-mannuronate + 2 NADH + 2 H+ (R00880, EC 1.1.1.132). Catalysed by GDP-mannose 6-dehydrogenase: CP970_42095.
  2-Dehydro-3-deoxy-L-rhamnonate => 2,4-Diketo-3-deoxy-L-fuconate. 2-Dehydro-3-deoxy-L-rhamnonate + NAD+ <=> 2,4-Diketo-3-deoxy-L-fuconate + NADH + H+ (R11339, EC 1.1.1.401). Catalysed by 2-dehydro-3-deoxy-L-rhamnonate dehydrogenase (NAD+): CP970_39490.
  D-Sorbitol <=> D-Fructose. D-Sorbitol + NAD+ <=> D-Fructose + NADH + H+ (R00875, EC 1.1.1.14). Catalysed by L-iditol 2-dehydrogenase: CP970_05275.
  alpha-D-Glucose <=> D-Fructose (R00878, EC 5.3.1.5). Catalysed by xylose isomerase: xylA (CP970_40000).
  L-Fuculose 1-phosphate => (S)-Lactaldehyde + Glycerone phosphate. L-Fuculose 1-phosphate <=> Glycerone phosphate + (S)-Lactaldehyde (R02262, EC 4.1.2.17). Catalysed by L-fuculose-phosphate aldolase: CP970_33850.
  D-Allose 6-phosphate <=> D-Allulose 6-phosphate (R09030, EC 5.3.1.6). Catalysed by ribose 5-phosphate isomerase B: CP970_28800.
  L-Fucose => L-Fucono-1,5-lactone. L-Fucose + NAD+ <=> L-Fucono-1,5-lactone + NADH + H+ (R08926, EC 1.1.1.122). Catalysed by D-threo-aldose 1-dehydrogenase: CP970_03220, CP970_42485.
  L-Fucono-1,5-lactone => L-Fuconate. L-Fucono-1,5-lactone + H2O <=> L-Fuconate (R10689, EC 3.1.1.120). Catalysed by L-fucono-1,5-lactonase: CP970_03210.
  L-Fuconate => 2-Dehydro-3-deoxy-L-fuconate. L-Fuconate <=> 2-Dehydro-3-deoxy-L-fuconate + H2O (R03688, EC 4.2.1.68). Catalysed by L-fuconate dehydratase: CP970_03230.
  D-Mannitol 1-phosphate <=> Mannitol. D-Mannitol 1-phosphate + H2O <=> Mannitol + Orthophosphate (R02167, EC 3.1.3.22). Catalysed by mannitol-1-/sugar-/sorbitol-6-phosphatase: CP970_30440, CP970_35995.

Name of this pathway: Fructose and mannose metabolism - Streptomyces kanamyceticus
KEGG pathway ska00051
Class: Metabolism > Carbohydrate metabolism

## Modules complete in this genome
  GDP-Man biosynthesis, Fru-6P => GDP-Man (M01000)
